Coenzyme A biosynthesis in Croceimicrobium hydrocarbonivorans

Class: Cofactor biosynthesis. Proteins placed by automatic annotation (unreviewed entries).

Sub-pathway: CoA from (R)-pantothenate
Step 1 of 5: pantothenate kinase (EC 2.7.1.33). Genes: coaX (H4K34_00395, A0A7H0VF32)
  (R)-pantothenate + ATP = (R)-4'-phosphopantothenate + ADP + H(+) [RHEA:16373]
Step 3 of 5: phosphopantothenoylcysteine decarboxylase (EC 4.1.1.36); phosphopantothenate--cysteine ligase (CTP) (EC 6.3.2.5). Genes: coaBC (H4K34_17495, A0A7H0VEJ4)
  N-[(R)-4-phosphopantothenoyl]-L-cysteine + H(+) = (R)-4'-phosphopantetheine + CO2 [RHEA:16793]
  (R)-4'-phosphopantothenate + L-cysteine + CTP = N-[(R)-4-phosphopantothenoyl]-L-cysteine + CMP + diphosphate + H(+) [RHEA:19397]
Step 4 of 5: pantetheine-phosphate adenylyltransferase (EC 2.7.7.3). Genes: coaD (H4K34_03565, A0A7H0VGT3)
  (R)-4'-phosphopantetheine + ATP + H(+) = 3'-dephospho-CoA + diphosphate [RHEA:19801]
Step 5 of 5: dephospho-CoA kinase (EC 2.7.1.24). Genes: coaE (H4K34_16740, A0A7H0VE51)
  3'-dephospho-CoA + ATP = ADP + CoA + H(+) [RHEA:18245]
